# Cell wall organisation > pectin > modification and degradation > polygalacturonase activities > polygalacturonase (QRT2)

Organism: Tripterygium wilfordii
Source: MapMan bin assignment (PLAZA 5.0)

Genes assigned to this bin (4):
TWI09G0260, TWI73G1080, TWI74G0482, TWI74G0638

Identifier: 21.3.5.1.1
Parent bin: Cell wall organisation > pectin > modification and degradation > polygalacturonase activities
